Fatty acid beta-oxidation in Gordonia namibiensis NBRC 108229

Class: Lipid metabolism. Proteins placed by automatic annotation (unreviewed entries).

Member: enoyl-CoA hydratase (EC 4.2.1.17). Genes: GONAM_02_01470 (K6XIF5)
  a (3S)-3-hydroxyacyl-CoA = a (2E)-enoyl-CoA + H2O [RHEA:16105]
  a 4-saturated-(3S)-3-hydroxyacyl-CoA = a (3E)-enoyl-CoA + H2O [RHEA:20724]
Member: enoyl-CoA hydratase (EC 4.2.1.17); 3-hydroxyacyl-CoA dehydrogenase (EC 1.1.1.35). Genes: fadB (GONAM_56_01110, K6W256)
  a (3S)-3-hydroxyacyl-CoA = a (2E)-enoyl-CoA + H2O [RHEA:16105]
  a (3S)-3-hydroxyacyl-CoA + NAD(+) = a 3-oxoacyl-CoA + NADH + H(+) [RHEA:22432]
  a 4-saturated-(3S)-3-hydroxyacyl-CoA = a (3E)-enoyl-CoA + H2O [RHEA:20724]
Other members. Genes: GONAM_02_02430 (K6XIQ6)
